Nitrogen metabolism in Trametes cinnabarina

Class: Energy metabolism. Proteins placed by automatic annotation (unreviewed entries).

Member: glutamate synthase (NADH) (EC 1.4.1.14). Genes: BN946_scf185002.g75 (A0A060SEV6)
  2 L-glutamate + NAD(+) = L-glutamine + 2-oxoglutarate + NADH + H(+) [RHEA:13753]
